One subsystem of Gut microbiome atlas model msp_0918, a genome-scale metabolic model of unclassified Prevotella (metagenomic species pangenome msp_0918): 15 reactions.
The model file names no subsystems; reactions are grouped by the subsystem or pathway that their identifiers have in BiGG, VMH, KEGG or MetaCyc, so a group may be only a fragment of its pathway.

1. GTP 7,8-8,9-dihydrolase, EC 3.5.4.16
   H2O + GTP -> Formamidopyrimidine nucleoside triphosphate  (cytosol)

2. Formamidopyrimidine nucleoside triphosphate 7,8-8,9-dihydrolase, EC 3.5.4.16
   H2O + Formamidopyrimidine nucleoside triphosphate <-> Formate + H+ + 2,5-Diaminopyrimidine nucleoside triphosphate  (cytosol)

3. GTP 7,8-8,9-dihydrolase, EC 3.5.4.16, 6.-.-.-
   2,5-Diaminopyrimidine nucleoside triphosphate <-> 2,5-Diamino-6-(5'-triphosphoryl-3',4'-trihydroxy-2'-oxopentyl)- amino-4-oxopyrimidine  (cytosol)

4. 2-Amino-4-hydroxy-6-(erythro-1,2,3-trihydroxypropyl), EC 3.5.4.16
   2,5-Diamino-6-(5'-triphosphoryl-3',4'-trihydroxy-2'-oxopentyl)- amino-4-oxopyrimidine -> H2O + 7,8-Dihydroneopterin 3'-triphosphate  (cytosol)

5. 2-Amino-4-hydroxy-6-(erythro-1,2,3-trihydroxypropyl), EC 3.1.3.1
   3 H2O + 7,8-Dihydroneopterin 3'-triphosphate -> 3 Phosphate + 3 H+ + Dihydroneopterin  (cytosol)

6. 2-Amino-4-hydroxy-6-(D-erythro-1,2,3-trihydroxypropyl)-7,8-, EC 4.1.2.25
   Dihydroneopterin <-> Glycolaldehyde + 6-hydroxymethyl dihydropterin  (cytosol)

7. 2-Amino-4-hydroxy-6-hydroxymethyl-7,8-dihydropteridine:4-, EC 2.5.1.15
   ABEE + 6-hydroxymethyl dihydropterin -> H2O + Dihydropteroate  (cytosol)

8. 7,8-dihydropteroate:L-glutamate ligase (ADP-forming), EC 6.3.2.12, 6.3.2.17
   ATP + L-Glutamate + Dihydropteroate -> ADP + Phosphate + H+ + Dihydrofolate  (cytosol)

9. ATP:2-amino-4-hydroxy-6-hydroxymethyl-7,8-dihydropteridine, EC 2.7.6.3
   ATP + 6-hydroxymethyl dihydropterin -> AMP + 2-Amino-4-hydroxy-6-hydroxymethyl-7-8-dihydropteridinediphosphate  (cytosol)

10. 2-Amino-4-hydroxy-6-hydroxymethyl-7,8-dihydropteridine-, EC 2.5.1.15
   ABEE + 2-Amino-4-hydroxy-6-hydroxymethyl-7-8-dihydropteridinediphosphate -> PPi + Dihydropteroate  (cytosol)

11. chorismate:L-glutamine aminotransferase, EC 2.6.1.85
   L-Glutamine + Chorismate -> L-Glutamate + ADC  (cytosol)

12. Tetrahydrofolate:L-glutamate gamma-ligase (ADP-forming), EC 6.3.2.17
   ATP + L-Glutamate + Tetrahydrofolate -> ADP + Phosphate + H+ + THF-L-glutamate  (cytosol)

13. 4-amino-4-deoxychorismate pyruvate-lyase, EC 4.1.3.38
   ADC -> Pyruvate + H+ + ABEE  (cytosol)

14. NADH:6,7-dihydropteridine oxidoreductase, EC 1.5.1.34
   NADH + H+ + Dihydrobiopterin -> NAD + Tetrahydrobiopterin  (cytosol)

15. NADPH:6,7-dihydropteridine oxidoreductase, EC 1.5.1.34
   NADPH + H+ + Dihydrobiopterin -> NADP + Tetrahydrobiopterin  (cytosol)

Subsystem: Folate biosynthesis